Protein biosynthesis > ribosome biogenesis > large ribosomal subunit (LSU) > LSU proteome > component RPL8
Vaccinium macrocarpon, MapMan bin assignment (PLAZA 5.0)

Identifier: 17.1.2.1.7
Parent bin: Protein biosynthesis > ribosome biogenesis > large ribosomal subunit (LSU) > LSU proteome

Genes assigned to this bin (2):
- vmacro12243
- vmacro09315
